3-deoxy-D-manno-octulosonate biosynthesis in Pseudolysobacter antarcticus

Class: Carbohydrate biosynthesis. Proteins placed by automatic annotation (unreviewed entries).

Sub-pathway: 3-deoxy-D-manno-octulosonate from D-ribulose 5-phosphate
Step 2 of 3: 3-deoxy-8-phosphooctulonate synthase (EC 2.5.1.55). Genes: kdsA (ELE36_11585, A0A411HKM5)
  D-arabinose 5-phosphate + phosphoenolpyruvate + H2O = 3-deoxy-alpha-D-manno-2-octulosonate-8-phosphate + phosphate [RHEA:14053]
